phaeogem Fistulifera solaris: sucrose degradation IV (sucrose phosphorylase)
Organism: Fistulifera solaris
3 reactions and 22 genes.

reaction | equation | compartment | EC | gene rule | PMID
FRUCTOKINASE-RXN: fructokinase | β-D-fructofuranose + ATP → H+ + β-D-fructofuranose 6-phosphate + ADP | cytosol | - | (FisN_3Hh515 and FisN_3Lh515) or (FisN_1Lh278 and FisN_1Hh278) | -
PGLUCISOM-RXN: glucose-6-phosphate isomerase | α-D-glucose 6-phosphate ⇌ β-D-fructofuranose 6-phosphate | cytosol | - | (FisN_7Lh312 and FisN_7Hh312) or (FisN_1Lh246 and FisN_1Hh246) or (FisN_12Hu384 and FisN_UnNu049) or (FisN_1Lh456 and FisN_1Hh456) | -
PHOSPHOGLUCMUT-RXN: phosphoglucomutase / phosphopentomutase | α-D-glucopyranose 1-phosphate ⇌ D-glucopyranose 6-phosphate | cytosol | - | (FisN_21Lh270 and FisN_21Hh270) or (FisN_17Lh227 and FisN_17Hh227) or (FisN_8Lh190 and FisN_8Hh190) or (FisN_24Hh151 and FisN_24Lh151) or (FisN_21Hh099 and FisN_21Lh099) | -